Isopentenyl diphosphate biosynthesis via mevalonate pathway in Halorhabdus utahensis DSM 12940

Class: Isoprenoid biosynthesis. Proteins placed by automatic annotation (unreviewed entries).

Sub-pathway: isopentenyl diphosphate from (R)-mevalonate
Step 1 of 3: mevalonate kinase (EC 2.7.1.36). Genes: mvk (Huta_2045, C7NTM3)
  (R)-mevalonate + ATP = (R)-5-phosphomevalonate + ADP + H(+) [RHEA:17065]
